One subsystem of EMBL GEMs Spirillospora albida NRRL B 3350, a genome-scale metabolic model of Spirillospora albida NRRL B 3350: 29 reactions and 16 genes.
The model file names no subsystems; reactions are grouped by the subsystem or pathway that their identifiers have in BiGG, VMH, KEGG or MetaCyc, so a group may be only a fragment of its pathway.

reaction | equation | compartment | EC | gene rule | PMID
Arsenate reductase | Arsenate + 2 Reduced glutathione -> Arsenite + Oxidized glutathione + H2O | cytosol | 1.20.4.1 | WP_030145006.1 | -
Chloride transport out via proton antiport (2:1) (periplasm) | H+ [cytosol] + 2 Chloride [periplasm] -> 2 Chloride [cytosol] + H+ [periplasm] | several | - | - | -
Cobalt (Co+2) transport out via proton antiport (periplasm) | Co2+ [cytosol] + H+ [periplasm] -> H+ [cytosol] + Co2+ [periplasm] | several | - | WP_030172596.1 or WP_037559984.1 | -
Glycosyl transferase | Enterochelin + UDPglucose -> H+ + UDP + Enterobactin monoglycosylated | cytosol | - | - | -
Glycosyl transferase | UDPglucose + Enterobactin monoglycosylated -> H+ + UDP + Salmochelin-S4 | cytosol | - | - | -
FMNH2-dependent monooxygenase | Reduced FMN + Isethionic acid + O2 -> FMN + Glycolaldehyde + H+ + H2O + Sulfite | cytosol | 1.14.14.5 | WP_030168803.1 | -
FMNH2-dependent monooxygenase (methanesulfonate) | Reduced FMN + Methanesulfonate + O2 -> Formaldehyde + FMN + H+ + H2O + Sulfite | cytosol | 1.14.14.5 | WP_030168803.1 | -
FMNH2-dependent monooxygenase (ethanesulfonate) | Ethanesulfonate + Reduced FMN + O2 -> Acetaldehyde + FMN + H+ + H2O + Sulfite | cytosol | - | WP_030168803.1 | -
FMNH2-dependent monooxygenase (butanesulfonate) | Butanesulfonate + Reduced FMN + O2 -> Butanal + FMN + H+ + H2O + Sulfite | cytosol | 1.14.14.5 | WP_030168803.1 | -
FMNH2-dependent monooxygenase (sulfoacetate) | Reduced FMN + O2 + Sulfoacetate -> FMN + Glyoxylate + H+ + H2O + Sulfite | cytosol | - | WP_030168803.1 | -
Iron (II) transport via ABC system (periplasm) | ATP [cytosol] + H2O [cytosol] + Fe2+ [periplasm] -> ADP [cytosol] + Fe2+ [cytosol] + H+ [cytosol] + Phosphate [cytosol] | several | - | WP_030174447.1 | -
Enterochelin transport (secretion periplasm) | Enterochelin [periplasm] + H+ [periplasm] -> H+ [cytosol] + Enterochelin [extracellular space] | several | - | - | -
Magnesium (Mg+2) ABC transporter (ubtake, periplasm) | ATP [cytosol] + H2O [cytosol] + Magnesium [periplasm] -> ADP [cytosol] + H+ [cytosol] + Magnesium [cytosol] + Phosphate [cytosol] | several | 3.6.3.2 | WP_030173069.1 or WP_051712791.1 | -
Sodium proton antiporter (H:NA is 2) (periplasm) | Sodium [cytosol] + 2 H+ [periplasm] -> 2 H+ [cytosol] + Sodium [periplasm] | several | - | WP_030177149.1 | -
Sodium transport out via proton antiport (cytoplasm to periplasm) | Sodium [cytosol] + H+ [periplasm] -> H+ [cytosol] + Sodium [periplasm] | several | - | WP_030169136.1 or WP_030175704.1 | -
Ammonia reversible transport (periplasm) | Ammonium [periplasm] <-> Ammonium [cytosol] | several | - | none (spontaneous) | -
Nickle (Ni+2) transport out via proton antiport (periplasm) | Nickel [cytosol] + H+ [periplasm] -> H+ [cytosol] + Nickel [periplasm] | several | - | WP_030172596.1 or WP_037559984.1 | -
NO transport (diffusion) | Nitric oxide [periplasm] <-> Nitric oxide [cytosol] | several | - | none (spontaneous) | -
Phosphate reversible transport via symport (periplasm) | H+ [periplasm] + Phosphate [periplasm] <-> H+ [cytosol] + Phosphate [cytosol] | several | - | WP_084219740.1 | -
Salmochelin S4 transport secretion periplasm | H+ [periplasm] + Salmochelin-S4 [periplasm] -> H+ [cytosol] + Salmochelin-S4 [extracellular space] | several | - | - | -
Sulfate transport in via proton symport (periplasm to cytoplasm) | H+ [periplasm] + Sulfate [periplasm] -> H+ [cytosol] + Sulfate [cytosol] | several | - | WP_037560159.1 | -
Cadmium (Cd+2) transport out via proton antiport (periplasm) | Cadmium [cytosol] + H+ [periplasm] -> H+ [cytosol] + Cadmium [periplasm] | several | - | WP_030172596.1 or WP_037559984.1 | -
Cadmium (+2) transport in via permease (no H+) | Cadmium [periplasm] -> Cadmium [cytosol] | several | - | - | -
Potassium transport in via proton symport (periplasm) | H+ [periplasm] + Potassium [periplasm] -> H+ [cytosol] + Potassium [cytosol] | several | - | WP_030166780.1 | -
Potassium transport out via proton antiport (periplasm) | Potassium [cytosol] + H+ [periplasm] -> H+ [cytosol] + Potassium [periplasm] | several | - | WP_030175704.1 | -
Manganese (Mn+2) transport out via proton antiport (periplasm) | Mn2+ [cytosol] + H+ [periplasm] -> H+ [cytosol] + Mn2+ [periplasm] | several | - | WP_030172596.1 or WP_037559984.1 | -
Manganese Mn2 transport via ABC system periplasm | ATP [cytosol] + H2O [cytosol] + Mn2+ [periplasm] -> ADP [cytosol] + H+ [cytosol] + Mn2+ [cytosol] + Phosphate [cytosol] | several | 3.6.3.35 | WP_030145196.1 and WP_030145198.1 and WP_051711869.1 | -
Zinc (Zn+2) transport out via proton antiport (periplasm) | Zinc [cytosol] + H+ [periplasm] -> H+ [cytosol] + Zinc [periplasm] | several | - | WP_030172596.1 or WP_037559984.1 | -
Zinc (Zn+2) transport via ABC system (periplasm) | ATP [cytosol] + H2O [cytosol] + Zinc [periplasm] -> ADP [cytosol] + H+ [cytosol] + Phosphate [cytosol] + Zinc [cytosol] | several | 3.6.3.5 | WP_030145196.1 and WP_030145198.1 and WP_051711869.1 | -

Genes: WP_030145006.1, WP_030172596.1, WP_037559984.1, WP_030168803.1, WP_030174447.1, WP_030166780.1, WP_030175704.1, WP_030173069.1, WP_051712791.1, WP_030145196.1, WP_030145198.1, WP_051711869.1, WP_030177149.1, WP_030169136.1, WP_084219740.1, WP_037560159.1

Subsystem: Inorganic Ion Transport and Metabolism